Threonine and Lysine Metabolism in Sphingomonas echinoides ATCC 14820
Subsystem of EMBL GEMs Sphingomonas echinoides ATCC 14820, a genome-scale metabolic model of Sphingomonas echinoides ATCC 14820. It holds 13 reactions and 20 genes.
The model file names no subsystems; reactions are grouped by the subsystem or pathway that their identifiers have in BiGG, VMH, KEGG or MetaCyc, so a group may be only a fragment of its pathway.

1. Aspartate kinase, EC 2.7.2.4
   L-Aspartate + ATP <=> 4-Phospho-L-aspartate + ADP  (cytosol)
   Genes: WP_010405089.1

2. Aspartate-semialdehyde dehydrogenase, EC 1.2.1.11
   L-Aspartate 4-semialdehyde + NADP+ + Phosphate <=> 4-Phospho-L-aspartate + H+ + NADPH  (cytosol)
   Genes: WP_010402873.1

3. L-allo-threonine dehydrogenase, EC 1.1.1.381
   L-Allo-threonine + NADP+ <=> L-2-Amino-3-oxobutanoate + H+ + NADPH  (cytosol)
   Genes: WP_010408830.1 or WP_040601692.1

4. Homoserine dehydrogenase (NADPH), EC 1.1.1.3
   L-Homoserine + NADP+ <=> L-Aspartate 4-semialdehyde + H+ + NADPH  (cytosol)
   Genes: WP_010408407.1

5. Dihydrodipicolinate synthase
   L-Aspartate 4-semialdehyde + Pyruvate => 2,3-Dihydrodipicolinate + H+ + 2 H2O  (cytosol)
   Genes: WP_010402273.1 or WP_010403162.1

6. Dihydrodipicolinate reductase (NADPH), EC 1.3.1.26
   2,3-Dihydrodipicolinate + H+ + NADPH => NADP+ + 2,3,4,5-Tetrahydrodipicolinate  (cytosol)
   Genes: WP_010404569.1

7. Tetrahydrodipicolinate succinylase, EC 2.3.1.117
   H2O + Succinyl-CoA + 2,3,4,5-Tetrahydrodipicolinate => CoA + N-Succinyl-2-L-amino-6-oxoheptanedioate  (cytosol)
   Genes: WP_010404493.1

8. Succinyldiaminopimelate transaminase, EC 2.6.1.17
   2-Oxoglutarate + N-Succinyl-LL-2,6-diaminoheptanedioate <=> L-Glutamate + N-Succinyl-2-L-amino-6-oxoheptanedioate  (cytosol)
   Genes: WP_010403855.1 or WP_010404319.1

9. Homoserine kinase, EC 2.7.1.39
   ATP + L-Homoserine => ADP + H+ + O-Phospho-L-homoserine  (cytosol)
   Genes: WP_010403772.1

10. Threonine synthase, EC 4.2.3.1
   H2O + O-Phospho-L-homoserine => Phosphate + L-Threonine  (cytosol)
   Genes: WP_010405132.1 or WP_010407662.1

11. Succinyl-diaminopimelate desuccinylase, EC 3.5.1.18
   H2O + N-Succinyl-LL-2,6-diaminoheptanedioate => LL-2,6-Diaminoheptanedioate + Succinate  (cytosol)
   Genes: WP_010404053.1 or WP_040601708.1 or WP_040602267.1

12. Diaminopimelate epimerase, EC 5.1.1.7
   LL-2,6-Diaminoheptanedioate <=> Meso-2,6-Diaminoheptanedioate  (cytosol)
   Genes: WP_010406277.1

13. Diaminopimelate decarboxylase, EC 4.1.1.20
   Meso-2,6-Diaminoheptanedioate + H+ => CO2 + L-Lysine  (cytosol)
   Genes: WP_010402964.1 or WP_010405407.1